Organism: Tetragenococcus halophilus subsp. halophilus. Proteins placed by automatic annotation (unreviewed entries).

Sub-pathway: CTP from cytidine
Step 1 of 3: uridine/cytidine kinase (EC 2.7.1.48). Genes: udk (TEHN7118_1153, A0A2H6C6H5)
  uridine + ATP = UMP + ADP + H(+) [RHEA:16825]
  cytidine + ATP = CMP + ADP + H(+) [RHEA:24674]

Pathway: CTP biosynthesis via salvage pathway (pyrimidine metabolism) in Tetragenococcus halophilus subsp. halophilus.
